Lipoprotein biosynthesis (diacylglyceryl transfer) in Ramlibacter rhizophilus

Class: Protein modification. Proteins placed by automatic annotation (unreviewed entries).

Member: phosphatidylglycerol--prolipoprotein diacylglyceryl transferase (EC 2.5.1.145). Genes: lgt (EZ242_05555, A0A4Z0BZG0)
  L-cysteinyl-[prolipoprotein] + a 1,2-diacyl-sn-glycero-3-phospho-(1'-sn-glycerol) = an S-1,2-diacyl-sn-glyceryl-L-cysteinyl-[prolipoprotein] + sn-glycerol 1-phosphate + H(+) [RHEA:56712]
